Chromatin organisation > histone chaperone activities > CAF1 histone chaperone complex > component CAF1c/MSI
Saccharum spontaneum, MapMan bin assignment (PLAZA 5.0)

Identifier: 12.2.1.3
Parent bin: Chromatin organisation > histone chaperone activities > CAF1 histone chaperone complex

Genes assigned to this bin (11):
Sspon.03G0007870-3C, Sspon.01G0045680-1B, Sspon.03G0007870-4D, Sspon.02G0009000-3C, Sspon.03G0007870-2B, Sspon.01G0045680-2C, Sspon.02G0009000-4D, Sspon.02G0009000-1A, Sspon.03G0007870-1A, Sspon.01G0045680-1P, Sspon.01G0045680-3D
